A KEGG organism pathway
Organism: Myxococcus virescens (Prokaryotes > Bacteria > Myxococcota > Myxococcus)
Projected from a reference pathway through KEGG orthologs, so not all of it need apply to this organism.
Only part of this genome's gene assignments is listed here.

Genes
- metH (ACN6A1_26365): 5-methyltetrahydrofolate--homocysteine methyltransferase [K00548; EC 2.1.1.13]
- glyA (ACN6A1_12760): serine hydroxymethyltransferase [K00600; EC 2.1.2.1]

This pathway is Folate transport and metabolism - Myxococcus virescens.
KEGG pathway mvh04981
Class: Organismal Systems > Digestive system
